A KEGG organism pathway
Organism: Trichodesmium erythraeum (Prokaryotes > Bacteria > Cyanobacteriota > Trichodesmium)
Genes are placed on KEGG's reference pathway by orthology. The organism may not use every step.

## Genes
  Tery_1522: glycosyl transferase, group 1 [K03208]
  Tery_3435: transferase hexapeptide repeat [K03818; EC 2.3.1.-]
  Tery_2661: glycosyl transferase, family 4 [K02851; EC 2.7.8.33, 2.7.8.35]
  Tery_0554: membrane bound O-acyl transferase, MBOAT [K19294]
  Tery_3017: serine O-acetyltransferase [K00640; EC 2.3.1.30]
  Tery_4132: serine O-acetyltransferase [K00640; EC 2.3.1.30]
  Tery_4124: glycosyl transferase, group 1 [K13658; EC 2.4.1.251]

Name of this pathway: Exopolysaccharide biosynthesis - Trichodesmium erythraeum
KEGG pathway ter00543
Class: Metabolism > Glycan biosynthesis and metabolism
